Organism: Streptomyces bingchenggensis BCW-1. Proteins placed by automatic annotation (unreviewed entries).

Sub-pathway: L-valine from pyruvate
Step 1 of 4: acetolactate synthase (EC 2.2.1.6). Genes: ilvH (SBI_03556, D7CCF8), ilvB3 (SBI_03557, D7CCF9)
  2 pyruvate + H(+) = (2S)-2-acetolactate + CO2 [RHEA:25249]
Step 2 of 4: ketol-acid reductoisomerase (NADP(+)) (EC 1.1.1.86); ketol-acid reductoisomerase [NAD(P)(+)] (EC 1.1.1.383). Genes: ilvC (SBI_03555, D7CCF7)
  (2R)-2,3-dihydroxy-3-methylbutanoate + NADP(+) = (2S)-2-acetolactate + NADPH + H(+) [RHEA:22068]
  (2R,3R)-2,3-dihydroxy-3-methylpentanoate + NADP(+) = (S)-2-ethyl-2-hydroxy-3-oxobutanoate + NADPH + H(+) [RHEA:13493]
Step 3 of 4: dihydroxy-acid dehydratase (EC 4.2.1.9). Genes: ilvD3 (SBI_05988, D7CHQ8)
  (2R,3R)-2,3-dihydroxy-3-methylpentanoate = (S)-3-methyl-2-oxopentanoate + H2O [RHEA:27694]
  (2R)-2,3-dihydroxy-3-methylbutanoate = 3-methyl-2-oxobutanoate + H2O [RHEA:24809]
Step 4 of 4: branched-chain-amino-acid transaminase (EC 2.6.1.42). Genes: SBI_03530 (D7CCD2)
  L-isoleucine + 2-oxoglutarate = (S)-3-methyl-2-oxopentanoate + L-glutamate [RHEA:24801]
  L-valine + 2-oxoglutarate = 3-methyl-2-oxobutanoate + L-glutamate [RHEA:24813]
  L-leucine + 2-oxoglutarate = 4-methyl-2-oxopentanoate + L-glutamate [RHEA:18321]

Pathway: L-valine biosynthesis (amino-acid biosynthesis) in Streptomyces bingchenggensis BCW-1.
